Siroheme biosynthesis in Rhizopus microsporus ATCC 52813

Class: Porphyrin-containing compound metabolism. Proteins placed by automatic annotation (unreviewed entries).

Sub-pathway: sirohydrochlorin from precorrin-2
Step 1 of 1: precorrin-2 dehydrogenase (EC 1.3.1.76). Genes: RHIMIDRAFT_249808 (A0A2G4T2K4)
  precorrin-2 + NAD(+) = sirohydrochlorin + NADH + 2 H(+) [RHEA:15613]
